Methylglyoxal Metabolism in Nocardia pseudobrasiliensis NBRC 108224
Subsystem of EMBL GEMs Nocardia pseudobrasiliensis NBRC 108224, a genome-scale metabolic model of Nocardia pseudobrasiliensis NBRC 108224. It holds 6 reactions and 8 genes.
The model file names no subsystems; reactions are grouped by the subsystem or pathway that their identifiers have in BiGG, VMH, KEGG or MetaCyc, so a group may be only a fragment of its pathway.

1. Methylglyoxal synthase, EC 4.2.3.3
   Dihydroxyacetone phosphate => Methylglyoxal + Phosphate  (cytosol)
   Genes: WP_082876611.1 (can also be spontaneous)

2. Aldose reductase (methylglyoxal), EC 1.1.1.-
   H+ + Methylglyoxal + Nicotinamide adenine dinucleotide phosphate - reduced => Acetol + Nicotinamide adenine dinucleotide phosphate  (cytosol)
   Genes: WP_067999507.1 or WP_068005869.1

3. D-Lactaldehyde:NAD+ 1-oxidoreductase, EC 1.1.1.79
   H+ + Methylglyoxal + Nicotinamide adenine dinucleotide - reduced => D-Lactaldehyde + Nicotinamide adenine dinucleotide  (cytosol)
   Genes: WP_068007314.1

4. Lacaldehyde reductase (R-propane-1,2-diol forming), EC 1.1.1.77
   H+ + D-Lactaldehyde + Nicotinamide adenine dinucleotide - reduced <=> (R)-Propane-1,2-diol + Nicotinamide adenine dinucleotide  (cytosol)
   Genes: WP_068002318.1

5. Lactoylglutathione lyase, EC 4.4.1.5
   Reduced glutathione + Methylglyoxal => (R)-S-Lactoylglutathione  (cytosol)
   Genes: WP_067992770.1

6. Hydroxyacylglutathione hydrolase, EC 3.1.2.6
   H2O + (R)-S-Lactoylglutathione => Reduced glutathione + H+ + D-Lactate  (cytosol)
   Genes: WP_067998993.1 or WP_068006402.1